# Vitamin B6 metabolism - Brasilonema octagenarum
KEGG pathway box00750
Organism: Brasilonema octagenarum (Prokaryotes > Bacteria > Cyanobacteriota > Brasilonema)
Projected from a reference pathway through KEGG orthologs, so not all of it need apply to this organism.
Only part of this genome's gene assignments is listed here.
Class: Metabolism > Metabolism of cofactors and vitamins

Reactions
- O-Phospho-4-hydroxy-L-threonine => 4-Hydroxy-L-threonine. O-Phospho-4-hydroxy-L-threonine + H2O <=> 4-Hydroxy-L-threonine + Orthophosphate (R05086, EC 4.2.3.1). Catalysed by threonine synthase: DP113_24685.
